Quorum sensing - Brucella abortus 2308
KEGG pathway bmf02024
Organism: Brucella abortus 2308 (Prokaryotes > Bacteria > Alphaproteobacteria > Brucella)
Derived from the reference map by orthology, which does not show that the pathway is active here.
Class: Cellular Processes > Cellular community - prokaryotes

Quorum sensing (QS) is a regulatory system that allows bacteria to share information about cell density and adjust gene expression accordingly. All QS bacteria produce and release chemical signal molecules called autoinducers (AIs) that increase in concentration as a function of cell density. The most commonly studied AIs belong to one of the following three categories: acylated homoserine lactones, also referred to as AI-1, used by Gram-negative bacteria; peptide signals, used by Gram-positive bacteria; and AI-2, used by both Gram-negative and Gram-positive bacteria. QS can be divided into at least 4 steps: production of AIs by the bacterial cell; release of AIs, either actively or passively, into the surrounding environment; recognition of AIs by specific receptors; and leading to changes in gene regulation once they exceed a threshold concentration. The processes controlled by QS include virulence, competence, conjugation, antibiotic production, motility, sporulation, and biofilm formation.

Interactions and regulation (reference wiring, genes placed by orthology)
- Succinate semialdehyde inhibits BAB1_1654 [blcR].

Genes
- hfq (BAB1_1134): Host factor Hfq [K03666]
- BAB1_1031: Aminoacyl-tRNA synthetase, class I:DAHP synthetase, classII [K01626; EC 2.5.1.54]
- BAB2_0865: Bacterial extracellular solute-binding protein, family 3:Pyridoxal-dependent decarboxylase [K01580; EC 4.1.1.15]
- BAB2_0866: glutamate decarboxylase alpha [K01580; EC 4.1.1.15]
- BAB2_0864: Aromatic amino acid permease:Amino acid/polyamine transporter, family I:Domain found in permeases [K20265]
- BAB2_0427: ABC transporter, periplasmic substrate-binding protein [K02055]
- BAB2_0879: Bacterial extracellular solute-binding protein, family 1 [K02055]
- BAB2_0113: Bacterial extracellular solute-binding protein, family 1 [K02055]
- BAB2_0430: Binding-protein-dependent transport systems inner membrane component [K02053]
- BAB2_0876: Binding-protein-dependent transport systems inner membrane component [K02053]
- BAB2_0111: Binding-protein-dependent transport systems inner membrane component [K02053]
- BAB2_0877: Binding-protein-dependent transport systems inner membrane component [K02054]
- BAB2_0112: Binding-protein-dependent transport systems inner membrane component:Acriflavin resistance protein [K02054]
- BAB2_0429: Binding-protein-dependent transport systems inner membrane component:Tumour necrosis factor c/lymphotoxin-beta [K02054]
- BAB2_0428: ATP/GTP-binding site motif A (P-loop):ABC transporter:AAA ATPase [K02052]
- BAB2_0110: Disease resistance protein:ATP/GTP-binding site motif A (P-loop):ABC transporter:AAA ATPase:Spermidine/putrescine ABC transpo... [K02052]
- BAB2_0878: Chaperonin clpA/B:Glycoside hydrolase, family 18/2:ATP/GTP-binding site motif A (P-loop):ABC transporter:AAA ATPase:TOBE doma... [K02052]
- BAB1_1313: Leu/Ile/Val-binding protein family [K01999]
- BAB2_0282: Leu/Ile/Val-binding protein family [K01999]
- BAB2_0822: Leu/Ile/Val-binding protein family:Extracellular ligand-binding receptor [K01999]
- BAB2_0830: Leu/Ile/Val-binding protein family:Extracellular ligand-binding receptor [K01999]
- BAB2_0023: Leu/Ile/Val-binding protein family [K01999]
- BAB2_1153: Leu/Ile/Val-binding protein family:Extracellular ligand-binding receptor [K01999]
- BAB2_1132: branched-chain amino acid ABC transporter, periplasmic amino acid-binding protein, putative [K01999]
- BAB1_1794: Leu/Ile/Val-binding protein family:Extracellular ligand-binding receptor [K01999]
- BAB2_0593: Leu/Ile/Val-binding protein family:Extracellular ligand-binding receptor:Bacterial sensor protein, C-terminal [K01999]
- BAB1_1792: Leu/Ile/Val-binding protein family:Extracellular ligand-binding receptor [K01999]
- BAB2_0279: Bacterial inner-membrane translocator [K01997]
- BAB2_0829: Bacterial inner-membrane translocator [K01997]
- BAB2_0024: Bacterial inner-membrane translocator [K01997]
- BAB1_1799: Bacterial inner-membrane translocator [K01997]
- BAB2_0592: Bacterial inner-membrane translocator:Kv channel [K01997]
- BAB2_1133: Bacterial inner-membrane translocator:Blood group Rhesus C/E and D polypeptide [K01997]
- BAB2_0278: Bacterial inner-membrane translocator:Sodium:dicarboxylate symporter:Blood group Rhesus C/E and D polypeptide [K01998]
- BAB2_0828: Glutelin:ATP/GTP-binding site motif A (P-loop):Bacterial inner-membrane translocator:Tetracycline resistance protein:ABC tran... [K01995, K01998]
- BAB2_0025: Bacterial inner-membrane translocator [K01998]
- BAB2_1156: Bacterial inner-membrane translocator [K01998]
- BAB2_1134: Tetracycline resistance protein TetB:ATP/GTP-binding site motif A (P-loop):Bacterial inner-membrane translocator:ABC transpor... [K01995, K01998]
- BAB1_1798: Bacterial inner-membrane translocator [K01998]
- BAB2_0281: ATP/GTP-binding site motif A (P-loop):ABC transporter:AAA ATPase [K01995]
- BAB2_0026: ATP/GTP-binding site motif A (P-loop):ABC transporter:AAA ATPase [K01995]
- BAB2_1157: ATP/GTP-binding site motif A (P-loop):ABC transporter:AAA ATPase [K01995]
- BAB2_0589: ATP/GTP-binding site motif A (P-loop):Ras GTPase superfamily:ABC transporter:AAA ATPase [K01995]
- BAB2_0280: Shikimate kinase:ATP/GTP-binding site motif A (P-loop):ABC transporter:AAA ATPase [K01996]
- BAB2_0827: ATP/GTP-binding site motif A (P-loop):ABC transporter:AAA ATPase [K01996]
- BAB2_0027: ABC transporter:AAA ATPase [K01996]
- BAB2_1158: ATP/GTP-binding site motif A (P-loop):ABC transporter:AAA ATPase:Phosphoribulokinase [K01996]
- BAB2_1135: ATP/GTP-binding site motif A (P-loop):ABC transporter:AAA ATPase [K01996]
- BAB1_1796: ATP/GTP-binding site motif A (P-loop):Mitochondrial substrate carrier:ABC transporter:AAA ATPase [K01996]
- BAB2_0588: ATP/GTP-binding site motif A (P-loop):ABC transporter:AAA ATPase [K01996]
- BAB1_1654: Bacterial regulatory proteins, IclR family [K20539]
- fadD (BAB1_0320): AMP-dependent synthetase and ligase:Tetracycline resistance protein TetB [K01897; EC 6.2.1.3]
- BAB2_1082: Ferric-uptake regulator [K09823]
- ribD (BAB1_0789): Cytidine/deoxycytidylate deaminase, zinc-binding region:Bacterial bifunctional deaminase-reductase, C-terminal:Riboflavin bio... [K11752; EC 3.5.4.26, 1.1.1.193]
- BAB2_0700: Bacterial extracellular solute-binding protein, family 5 [K15580]
- BAB2_0699: Bacterial extracellular solute-binding protein, family 5 [K15580]
- BAB2_0701: Binding-protein-dependent transport systems inner membrane component:Sodium:dicarboxylate symporter [K15581]
- BAB2_0702: Binding-protein-dependent transport systems inner membrane component:Prion protein [K15582]
- BAB2_0703: ATP/GTP-binding site motif A (P-loop):ABC transporter:AAA ATPase [K10823, K15583]
- BAB2_1043: Bacterial extracellular solute-binding protein, family 5 [K02035]
- BAB2_1049: Bacterial extracellular solute-binding protein, family 5 [K02035]
- BAB2_1055: Bacterial extracellular solute-binding protein, family 5 [K02035]
- BAB2_0451: Bacterial extracellular solute-binding protein, family 5 [K02035]
- BAB2_0812: Bacterial extracellular solute-binding protein, family 5 [K02035]
- BAB2_0664: Bacterial extracellular solute-binding protein, family 5 [K02035]
- BAB2_0974: Bacterial extracellular solute-binding protein, family 5 [K02035]
- BAB2_1040: Binding-protein-dependent transport systems inner membrane component [K02033]
- BAB2_1050: Binding-protein-dependent transport systems inner membrane component [K02033]
- BAB2_1056: Binding-protein-dependent transport systems inner membrane component [K02033]
- BAB2_0452: Binding-protein-dependent transport systems inner membrane component [K02033]
- BAB2_0973: Binding-protein-dependent transport systems inner membrane component:ATP/GTP-binding site motif A (P-loop) [K02033]
- BAB2_1039: Binding-protein-dependent transport systems inner membrane component [K02034]
- BAB2_1057: Binding-protein-dependent transport systems inner membrane component [K02034]
- BAB2_0815: Binding-protein-dependent transport systems inner membrane component:Sodium:dicarboxylate symporter [K02034]
- BAB2_0972: Binding-protein-dependent transport systems inner membrane component [K02034]
- BAB2_0453: Binding-protein-dependent transport systems inner membrane component [K02034]
- BAB2_1051: Binding-protein-dependent transport systems inner membrane component [K02034]
- BAB2_1038: ATP/GTP-binding site motif A (P-loop):ABC transporter:AAA ATPase [K02031]
- BAB2_1052: Disease resistance protein:Prenyl group binding site (CAAX box):ATP/GTP-binding site motif A (P-loop):ABC transporter:AAA ATPase [K02031]
- BAB2_1058: ATP/GTP-binding site motif A (P-loop):ABC transporter:AAA ATPase [K02031]
- BAB2_0454: Uridine kinase:ATP/GTP-binding site motif A (P-loop):ABC transporter:AAA ATPase [K02031]
- BAB2_0971: ATP/GTP-binding site motif A (P-loop):ABC transporter:AAA ATPase [K02031]
- BAB2_0817: ATP/GTP-binding site motif A (P-loop):Peptidase family S16:ABC transporter:AAA ATPase [K02031]
- BAB2_1053: Disease resistance protein:ATP/GTP-binding site motif A (P-loop):ABC transporter:AAA ATPase [K02032]
- BAB2_1059: ATP/GTP-binding site motif A (P-loop):ABC transporter:AAA ATPase [K02032]
- BAB2_0455: ATP/GTP-binding site motif A (P-loop):ABC transporter:AAA ATPase [K02032]
- BAB2_0970: ATP/GTP-binding site motif A (P-loop):ABC transporter:AAA ATPase [K02032]
- BAB2_1037: ATP/GTP-binding site motif A (P-loop):ABC transporter:AAA ATPase [K02032]
- BAB2_0818: ATP/GTP-binding site motif A (P-loop):ABC transporter:AAA ATPase [K02032]
- BAB2_0986: 60 kDa inner membrane protein [K03217]
- BAB1_1344: Acriflavin resistance protein:SecD/SecF/SecDF export membrane protein:SecF protein:SecD export membrane protein [K12257]
- BAB1_0910: Vacuolar H+-transporting two-sector ATPase, C subunit:Rhodopsin-like GPCR superfamily:Regulator of chromosome condensation, R... [K12257]
- secE (BAB1_1270): Protein secE/sec61-gamma protein:SecE subunit of protein translocation complex [K03073]
- BAB1_1160: Preprotein translocase SecG subunit [K03075]
- secY (BAB1_1235): C-5 cytosine-specific DNA methylase:SecY protein [K03076]
- BAB1_0909: YajC [K03210]
- BAB1_1946: SecA protein:ATP/GTP-binding site motif A (P-loop):SEC-C motif [K03070; EC 7.4.2.8]
- ftsY (BAB1_1934): GTP-binding signal recognition particle (SRP54) G-domain:ATP/GTP-binding site motif A (P-loop):AAA ATPase:Cell division trans... [K03110]
- secB (BAB1_2073): Bacterial protein export chaperone SecB [K03071]
- ffh (BAB1_1834): Disease resistance protein:GTP-binding signal recognition particle (SRP54) G-domain:ATP/GTP-binding site motif A (P-loop):AAA... [K03106; EC 3.6.5.4]

Compounds on the reference map, across all species
Oxygen; Orthophosphate; Sulfate; Succinate semialdehyde; 4-Aminobutanoate; L-Noradrenaline; L-Adrenaline; L-Fucose; N-Butyryl-L-homoserine lactone; N-(3-Oxooctanoyl)homoserine lactone; N-Heptanoylhomoserine lactone; N-(3-Hydroxy-7-cis-tetradecenoyl)homoserine lactone; 2-Heptyl-3-hydroxy-quinolone; AI-2; 3',5'-Cyclic diGMP; CAI-1; N-Acyl-L-homoserine lactone; cis-11-Methyl-2-dodecenoic acid; 2-Heptyl-4(1H)-quinolone; N-(4-Coumaroyl)-L-homoserine lactone; (4S)-4-Hydroxy-5-phosphooxypentane-2,3-dione; N-(3-Hydroxybutanoyl)-L-homoserine lactone; N-Hexanoyl-L-homoserine lactone; N-(3-Oxohexanoyl)-L-homoserine lactone; N-Octanoyl-L-homoserine lactone; N-3-Hydroxyoctanoyl-L-homoserine lactone; N-3-Oxo-dodecanoyl-L-homoserine lactone; cis-2-Dodecenoic acid; AIP-1; CSP; CSP; Blp; SHP2; SHP3; cCF10; iCF10; cAD1; iAD1; ComX pheromone; PhrA pentapeptide; PhrC pentapeptide; PhrE pentapeptide; PhrF pentapeptide; PhrG pentapeptide; PhrH pentapeptide; PhrK pentapeptide; NprX peptide; PapR peptide; AIP-2; AIP-3; AIP-4; AgrD peptide; AgrD1 peptide; GBAP; R-THMF

Related pathways
- Flagellar assembly
